Organism: Methyloceanibacter caenitepidi. Proteins placed by automatic annotation (unreviewed entries).

Sub-pathway: protein N(6)-(lipoyl)lysine from octanoyl-[acyl-carrier-protein]
Step 1 of 2: lipoyl(octanoyl) transferase (EC 2.3.1.181). Genes: lipB (GL4_2261, A0A0A8K585)
  octanoyl-[ACP] + L-lysyl-[protein] = N(6)-octanoyl-L-lysyl-[protein] + holo-[ACP] + H(+) [RHEA:17665]
Step 2 of 2: lipoyl synthase (EC 2.8.1.8). Genes: lipA (GL4_2141, A0A0A8K6F3)
  [[Fe-S] cluster scaffold protein carrying a second [4Fe-4S](2+) cluster] + N(6)-octanoyl-L-lysyl-[protein] + 2 oxidized [2Fe-2S]-[ferredoxin] + 2 S-adenosyl-L-methionine + 4 H(+) = [[Fe-S] cluster scaffold protein] + N(6)-[(R)-dihydrolipoyl]-L-lysyl-[protein] + 4 Fe(3+) + 2 hydrogen sulfide + 2 5'-deoxyadenosine + 2 L-methionine + 2 reduced [2Fe-2S]-[ferredoxin] [RHEA:16585]

Pathway: protein lipoylation via endogenous pathway (protein modification) in Methyloceanibacter caenitepidi.
